Organism: Wansuia hejianensis NSJ-29, genome GCF_014337215.1 (Clostridia); 14 of 15 orthologous groups of one pathway present.

- AccA, Acetyl-CoA carboxylase alpha subunit (COG0825; EC 6.4.1.2): H9Q79_RS06280 (WP_249329442.1, 606 aa)
- AccB, Biotin carboxyl carrier protein (COG0511): H9Q79_RS06295 (WP_249329444.1, 179 aa)
- AccC, Biotin carboxylase (COG0439; EC 6.3.4.14): H9Q79_RS08375 (WP_118643244.1, 717 aa)
- AccD, Acetyl-CoA carboxylase beta subunit (COG0777; EC 6.4.1.2): H9Q79_RS06280 (WP_249329442.1, 606 aa)
- FabD, Malonyl CoA-acyl carrier protein transacylase (COG0331; EC 2.3.1.39): H9Q79_RS06310 (WP_118646845.1, 306 aa)
- FabH, 3-oxoacyl-[acyl-carrier-protein] synthase III (COG0332; EC 2.3.1.41;EC 2.3.1.180): H9Q79_RS06320 (WP_249329447.1, 319 aa)
- FabG, 3-oxoacyl-[acyl-carrier-protein] reductase (COG1028; EC 1.1.1.100): H9Q79_RS01015 (WP_118648241.1, 266 aa), H9Q79_RS02595 (WP_249329135.1, 252 aa), H9Q79_RS06305 (WP_249329446.1, 246 aa), H9Q79_RS06900 (WP_118646509.1, 254 aa), H9Q79_RS07030 (WP_118647506.1, 398 aa), H9Q79_RS07445 (WP_249329554.1, 259 aa), H9Q79_RS08705 (WP_249329654.1, 244 aa), H9Q79_RS09815 (WP_118647261.1, 254 aa), H9Q79_RS10590 (WP_249328251.1, 259 aa), H9Q79_RS10695 (WP_249328260.1, 258 aa), H9Q79_RS11240 (WP_249328313.1, 254 aa), H9Q79_RS14600 (WP_249328616.1, 277 aa), H9Q79_RS14610 (WP_118646483.1, 265 aa), H9Q79_RS14810 (WP_249328634.1, 257 aa), H9Q79_RS16585 (WP_118646363.1, 266 aa), H9Q79_RS16670 (WP_249328762.1, 268 aa), H9Q79_RS16675 (WP_118646325.1, 263 aa), H9Q79_RS16700 (WP_249328764.1, 259 aa), H9Q79_RS17065 (WP_249328786.1, 254 aa), H9Q79_RS17360 (WP_118644725.1, 255 aa)
- FabA, 3-hydroxymyristoyl/3-hydroxydecanoyl-[acyl carrier protein] dehydratase (COG0764; EC 4.2.1.59): H9Q79_RS06290 (WP_118646839.1, 143 aa)
- FabB, 3-oxoacyl-[acyl-carrier-protein] synthase (COG0304; EC 2.3.1.41): H9Q79_RS06300 (WP_249329445.1, 412 aa)
- PaaJ, Acetyl-CoA acetyltransferase (COG0183; EC 2.3.1.9): H9Q79_RS05300 (WP_118643679.1, 393 aa), H9Q79_RS15240 (WP_249328675.1, 395 aa)
- FadB, 3-hydroxyacyl-CoA dehydrogenase (COG1250; EC 1.1.1.35): H9Q79_RS05290 (WP_118643683.1, 279 aa)
- CaiD, Enoyl-CoA hydratase/carnithine racemase (COG1024; EC 4.2.1.17;EC 4.2.1.149): H9Q79_RS05295 (WP_118643681.1, 258 aa)
- CaiA, Acyl-CoA dehydrogenase (COG1960; EC 1.3.99.-): H9Q79_RS05285 (WP_249329342.1, 383 aa), H9Q79_RS05350 (WP_118643666.1, 380 aa), H9Q79_RS10345 (WP_249329708.1, 383 aa)
- AcpP, Acyl carrier protein (COG0236): H9Q79_RS02330 (WP_118642350.1, 77 aa), H9Q79_RS02485 (WP_118642298.1, 76 aa), H9Q79_RS09870 (WP_118647283.1, 79 aa), H9Q79_RS09890 (WP_249328195.1, 2539 aa)
Not found in this genome: FabI (COG0623)

Pathway or system: Fatty acids biosynthesis.
